A KEGG organism pathway
Organism: Turicibacter sanguinis (Prokaryotes > Bacteria > other Bacillota > Turicibacter)
The steps and any description are KEGG's general ones. This genome's genes are matched to them by orthology.

Genes:
nth (HLK68_09440): endonuclease III [K10773; EC 3.2.2.-, 4.2.99.18]
HLK68_04385: uracil-DNA glycosylase [K03648; EC 3.2.2.27]
mutY (HLK68_05880): A/G-specific adenine glycosylase [K03575; EC 3.2.2.31]
mutM (HLK68_01010): DNA-formamidopyrimidine glycosylase [K10563; EC 3.2.2.23, 4.2.99.18]
xth (HLK68_11475): exodeoxyribonuclease III [K01142; EC 3.1.11.2]
HLK68_10505: deoxyribonuclease IV [K01151; EC 3.1.21.2]
polA (HLK68_01050): DNA polymerase I [K02335; EC 2.7.7.7]
recJ (HLK68_00265): single-stranded-DNA-specific exonuclease RecJ [K07462; EC 3.1.-.-]
ligA (HLK68_06900): NAD-dependent DNA ligase LigA [K01972; EC 6.5.1.2]

The pathway described above: Base excision repair - Turicibacter sanguinis
KEGG pathway tsg03410
Class: Genetic Information Processing > Replication and repair

Base excision repair (BER) is the predominant DNA damage repair pathway for the processing of small base lesions, derived from oxidation and alkylation damages. BER is normally defined as DNA repair initiated by lesion-specific DNA glycosylases and completed by either of the two sub-pathways: short-patch BER where only one nucleotide is replaced and long-patch BER where 2-13 nucleotides are replaced. Each sub-pathway of BER relies on the formation of protein complexes that assemble at the site of the DNA lesion and facilitate repair in a coordinated fashion. This process of complex formation appears to provide an increase in specificity and efficiency to the BER pathway, thereby facilitating the maintenance of genome integrity by preventing the accumulation of highly toxic repair intermediates.
